# Arginine biosynthesis - Guyparkeria sp. TX1
KEGG pathway guy00220
Organism: Guyparkeria sp. TX1
Genes are placed on KEGG's reference pathway by orthology. The organism may not use every step.
Only part of this genome's gene assignments is listed here.
Class: Metabolism > Amino acid metabolism

Reactions:
- N-Acetyl-L-glutamate 5-phosphate => N-Acetyl-L-glutamate 5-semialdehyde. N-Acetyl-L-glutamate 5-semialdehyde + Orthophosphate + NADP+ <=> N-Acetyl-L-glutamate 5-phosphate + NADPH + H+ (R03443, EC 1.2.1.38). Catalysed by N-acetyl-gamma-glutamyl-phosphate reductase: argC (VWP12_01800).
